Burkholderia orbicola AU 1054

Carbohydrate-active enzymes of this genome, by CAZy family (locus or protein name [GenBank protein]).
Taxonomy ID: 331271
Lineage: cellular organisms; Bacteria; Pseudomonadati; Pseudomonadota; Betaproteobacteria; Burkholderiales; Burkholderiaceae; Burkholderia; Burkholderia cepacia complex; Burkholderia orbicola
Glycoside Hydrolases (GH) in 49 proteins; GlycosylTransferases (GT) in 69 proteins; Carbohydrate Esterases (CE) in 6 proteins; Carbohydrate-Binding Modules (CBM) in 6 proteins

GH1 (1): Bcen_5207 [ABF80081.1]
GH2 (1): Bcen_4156 [ABF79045.1]
GH3 (5): Bcen_0659 [ABF75569.1]; Bcen_1514 [ABF76420.1]; Bcen_1802 [ABF76705.1]; Bcen_4171 [ABF79059.1]; Bcen_1513 (fragment) [ABF76419.1]
GH5 (1): Bcen_5206 [ABF80080.1]
GH8 (1): Bcen_0898 [ABF75807.1]
GH13 (2): Bcen_1331 [ABF76237.1]; Bcen_1336 [ABF76242.1]
GH15 (1): Bcen_1711 [ABF76615.1]
GH18+CBM5+CBM5 (1): Bcen_1190 [ABF76097.1]
GH20 (1): Bcen_2206 [ABF77107.1]
GH23 (3): Bcen_0474 [ABF75386.1]; Bcen_2420 [ABF77319.1]; Bcen_3221 [ABF78116.1]
GH23+CBM50+CBM50 (1): Bcen_0807 [ABF75717.1]
GH28 (2): Bcen_4887 [ABF79763.1]; Bcen_5664 [ABF80533.1]
GH31 (1): Bcen_4208 [ABF79094.1]
GH32 (1): Bcen_4097 [ABF78986.1]
GH33 (1): Bcen_1532 [ABF76437.1]
GH37 (1): Bcen_3502 [ABF78396.1]
GH39 (1): Bcen_4164 [ABF79053.1]
GH42 (2): Bcen_4877 [ABF79754.1]; Bcen_5202 [ABF80076.1]
GH53 (1): Bcen_4875 [ABF79752.1]
GH68 (1): Bcen_4096 [ABF78985.1]
GH73 (1): Bcen_2403 [ABF77302.1]
GH77 (1): Bcen_1335 [ABF76241.1]
GH92 (3): Bcen_4817 [ABF79696.1]; Bcen_4818 [ABF79697.1]; Bcen_5720 [ABF80589.1]
GH102 (1): Bcen_2567 [ABF77466.1]
GH103 (1): Bcen_0577 [ABF75488.1]
GH176 (1): Bcen_3435 [ABF78329.1]
GHnc (4): Bcen_0007 [ABF74923.1]; Bcen_0873 [ABF75782.1]; Bcen_3525 [ABF78419.1]; Bcen_4854 [ABF79732.1]
GHnc+GH13 (1): Bcen_1330 [ABF76236.1]
GT1 (3): Bcen_3273 [ABF78168.1]; Bcen_4642 [ABF79522.1]; Bcen_6314 [ABF81177.1]
GT2 (17): Bcen_0393 [ABF75305.1]; Bcen_0405 (possible fragment) [ABF75317.1]; Bcen_0412 [ABF75324.1]; Bcen_0852 [ABF75761.1]; Bcen_0903 [ABF75812.1]; Bcen_1377 [ABF76283.1]; Bcen_1382 [ABF76288.1]; Bcen_1696 [ABF76600.1]; Bcen_1697 [ABF76601.1]; Bcen_3275 [ABF78170.1]; Bcen_4264 [ABF79150.1]; Bcen_4342 [ABF79228.1]; Bcen_4538 [ABF79419.1]; Bcen_5309 [ABF80183.1]; Bcen_5508 [ABF80380.1]; Bcen_6219 [ABF81083.1]; Bcen_6405 [ABF81267.1]
GT2+GT2 (2): Bcen_0288 [ABF75200.1]; Bcen_0396 [ABF75308.1]
GT2+GT2+GT4 (1): Bcen_0402 [ABF75314.1]
GT4 (14): Bcen_0290 [ABF75202.1]; Bcen_0411 [ABF75323.1]; Bcen_0681 [ABF75591.1]; Bcen_1373 [ABF76279.1]; Bcen_1380 [ABF76286.1]; Bcen_1660 [ABF76564.1]; Bcen_2857 [ABF77754.1]; Bcen_4161 [ABF79050.1]; Bcen_4162 [ABF79051.1]; Bcen_4167 [ABF79056.1]; Bcen_4534 [ABF79415.1]; Bcen_4535 [ABF79416.1]; Bcen_5077 [ABF79951.1]; Bcen_6193 [ABF81057.1]
GT4+GT4 (1): Bcen_4393 [ABF79275.1]
GT9 (7): Bcen_0415 [ABF75327.1]; Bcen_0510 [ABF75422.1]; Bcen_1381 [ABF76287.1]; Bcen_1384 [ABF76290.1]; Bcen_1699 [ABF76603.1]; Bcen_1700 [ABF76604.1]; Bcen_2022 [ABF76923.1]
GT19 (1): Bcen_6071 [ABF80936.1]
GT20 (3): Bcen_0679 [ABF75589.1]; Bcen_1781 [ABF76684.1]; Bcen_3925 [ABF78814.1]
GT21 (1): Bcen_0691 [ABF75601.1]
GT28 (1): Bcen_0077 [ABF74992.1]
GT30 (1): Bcen_0417 [ABF75329.1]
GT41 (1): Bcen_2869 [ABF77765.1]
GT51 (8): Bcen_0131 [ABF75045.1]; Bcen_2720 [ABF77618.1]; Bcen_3108 [ABF78004.1]; Bcen_3235 [ABF78130.1]; Bcen_3812 [ABF78704.1]; Bcen_4006 [ABF78895.1]; Bcen_5424 [ABF80297.1]; Bcen_6131 [ABF80995.1]
GT83 (1): Bcen_6222 [ABF81086.1]
GT84+GH189+GH94 (1): Bcen_5267 [ABF80141.1]
GT104 (1): Bcen_0662 [ABF75572.1]
GT107+GT107 (1): Bcen_0285 [ABF75198.1]
GTnc (3): Bcen_4537 [ABF79418.1]; Bcen_2051 [ABF76952.1]; Bcen_0291 [ABF75203.1]
CE4 (2): Bcen_2151 [ABF77052.1]; Bcen_6114 [ABF80979.1]
CE4+GH153 (1): Bcen_4263 [ABF79149.1]
CE9 (1): Bcen_2211 [ABF77112.1]
CE11 (2): Bcen_0084 [ABF74999.1]; Bcen_0300 [ABF75212.1]
CBM32 (1): Bcen_3281 [ABF78176.1]
CBM48+GH13 (3): Bcen_1332 [ABF76238.1]; Bcen_1333 [ABF76239.1]; Bcen_1334 [ABF76240.1]